# Arginine and proline metabolism - Hydrogenophaga pseudoflava
KEGG pathway hpse00330
Organism: Hydrogenophaga pseudoflava (Prokaryotes > Bacteria > Betaproteobacteria > Hydrogenophaga)
The steps and any description are KEGG's general ones. This genome's genes are matched to them by orthology.
Class: Metabolism > Amino acid metabolism

[Polyamine biosynthesis, arginine => agmatine => putrescine => spermidine (module M00133, complete in this genome)]
(1) L-Arginine => Agmatine. L-Arginine <=> Agmatine + CO2 (R00566, EC 4.1.1.19). Catalysed by arginine decarboxylase: adiA (HPF_11090).
(2) Agmatine => Putrescine. Agmatine + H2O <=> Putrescine + Urea (R01157, EC 3.5.3.11). Catalysed by agmatinase: gbh1 (HPF_00575).
(3) New starting compound: S-Adenosyl-L-methionine => S-Adenosylmethioninamine. S-Adenosyl-L-methionine + H+ <=> S-Adenosylmethioninamine + CO2 (R00178, EC 4.1.1.50). Catalysed by S-adenosylmethionine decarboxylase: speH (HPF_02765).
(4) S-Adenosylmethioninamine + Putrescine => Spermidine. S-Adenosylmethioninamine + Putrescine <=> 5'-Methylthioadenosine + Spermidine (R01920, EC 2.5.1.16). Catalysed by spermidine synthase: speE (HPF_02755).

[Proline biosynthesis, glutamate => proline (module M00015, complete in this genome)]
(1) L-Glutamate => L-Glutamyl 5-phosphate. ATP + L-Glutamate <=> ADP + L-Glutamyl 5-phosphate (R00239, EC 2.7.2.11). Catalysed by glutamate 5-kinase: proB (HPF_19495).
(2) L-Glutamyl 5-phosphate => L-Glutamate 5-semialdehyde. L-Glutamate 5-semialdehyde + Orthophosphate + NADP+ <=> L-Glutamyl 5-phosphate + NADPH + H+ (R03313, EC 1.2.1.41). Catalysed by glutamate-5-semialdehyde dehydrogenase: proA3 (HPF_21900).
(3) L-Glutamate 5-semialdehyde <=> (S)-1-Pyrroline-5-carboxylate. L-Glutamate 5-semialdehyde <=> (S)-1-Pyrroline-5-carboxylate + H2O (R03314). Non-enzymatic.
(4) (S)-1-Pyrroline-5-carboxylate <=> L-Proline. L-Proline + NADP+ <=> (S)-1-Pyrroline-5-carboxylate + NADPH + H+ (R01251, EC 1.5.1.2). Catalysed by pyrroline-5-carboxylate reductase: proC (HPF_02940).

[Proline degradation, proline => glutamate (module M00970, complete in this genome)]
(1) L-Proline => (S)-1-Pyrroline-5-carboxylate. L-Proline + Quinone <=> (S)-1-Pyrroline-5-carboxylate + Hydroquinone (R01253, EC 1.5.5.2). Catalysed by RHH-type transcriptional regulator, proline utilization regulon repressor / proline dehydrogenase / delta 1-pyrroline-5-carboxylate dehydrogenase: putA (HPF_02655).
(2) (S)-1-Pyrroline-5-carboxylate <=> L-Glutamate 5-semialdehyde. L-Glutamate 5-semialdehyde <=> (S)-1-Pyrroline-5-carboxylate + H2O (R03314). Non-enzymatic.
(3) L-Glutamate 5-semialdehyde => L-Glutamate. L-Glutamate 5-semialdehyde + NADP+ + H2O <=> L-Glutamate + NADPH + H+ (R13148, EC 1.2.1.88). Catalysed by RHH-type transcriptional regulator, proline utilization regulon repressor / proline dehydrogenase / delta 1-pyrroline-5-carboxylate dehydrogenase: putA.

[Further reactions]
  N4-Acetylaminobutanal => 4-Acetamidobutanoate. N4-Acetylaminobutanal + NAD+ + H2O <=> 4-Acetamidobutanoate + NADH + H+ (R05050, EC 1.2.1.3). Catalysed by aldehyde dehydrogenase (NAD+): alkH (HPF_13170).
  gamma-L-Glutamylputrescine => gamma-Glutamyl-gamma-aminobutyraldehyde. gamma-L-Glutamylputrescine + H2O + Oxygen <=> gamma-Glutamyl-gamma-aminobutyraldehyde + Ammonia + Hydrogen peroxide (R07415, EC 1.4.3.-). Catalysed by gamma-glutamylputrescine oxidase: puuB (HPF_00580).
  (S)-1-Pyrroline-5-carboxylate <=> L-Proline. L-Proline + NAD+ <=> (S)-1-Pyrroline-5-carboxylate + NADH + H+ (R01248, EC 1.5.1.2). Catalysed by pyrroline-5-carboxylate reductase: proC.
  L-Arginine => L-Ornithine. L-Arginine + H2O <=> L-Ornithine + Urea (R00551, EC 3.5.3.1). Catalysed by arginase: rocF (HPF_03350).
  4-Guanidinobutanoate <=> 4-Aminobutanoate. 4-Guanidinobutanoate + H2O <=> 4-Aminobutanoate + Urea (R01990, EC 3.5.3.7). Catalysed by guanidinobutyrase: gbh2 (HPF_16425), gbh4 (HPF_16680).
  4-Guanidinobutanal => 4-Guanidinobutanoate. 4-Guanidinobutanal + NAD+ + H2O <=> 4-Guanidinobutanoate + NADH + H+ (R03177, EC 1.2.1.54). Catalysed by 4-guanidinobutyraldehyde dehydrogenase / NAD-dependent aldehyde dehydrogenase: puuC (HPF_00630).
  4-Aminobutyraldehyde => 4-Aminobutanoate. 4-Aminobutyraldehyde + NADP+ + H2O <=> 4-Aminobutanoate + NADPH + H+ (R01986, EC 1.2.1.3). Catalysed by aldehyde dehydrogenase (NAD+): alkH.
  4-Aminobutyraldehyde => 4-Aminobutanoate. 4-Aminobutyraldehyde + NAD+ + H2O <=> 4-Aminobutanoate + NADH + H+ (R02549, EC 1.2.1.3, 1.2.1.-). Catalysed by aldehyde dehydrogenase (NAD+): alkH; 4-guanidinobutyraldehyde dehydrogenase / NAD-dependent aldehyde dehydrogenase: puuC.
  Putrescine => 4-Aminobutyraldehyde. Putrescine + Pyruvate <=> 4-Aminobutyraldehyde + L-Alanine (R08714, EC 2.6.1.113). Catalysed by putrescine---pyruvate transaminase: tpa (HPF_00600), bioA1 (HPF_05400).
  Creatinine <=> Creatine. Creatinine + H2O <=> Creatine (R01884, EC 3.5.2.10). Catalysed by creatinine amidohydrolase: crnA (HPF_00350), HPF_21335.
  Creatinine => N-Methylhydantoin. Creatinine + H2O <=> N-Methylhydantoin + Ammonia (R02922, EC 3.5.4.21). Catalysed by cytosine/creatinine deaminase: codA2 (HPF_05755).
  L-Glutamate 5-semialdehyde => L-Glutamate. L-Glutamate 5-semialdehyde + NAD+ + H2O <=> L-Glutamate + NADH + H+ (R00245, EC 1.2.1.88). Catalysed by RHH-type transcriptional regulator, proline utilization regulon repressor / proline dehydrogenase / delta 1-pyrroline-5-carboxylate dehydrogenase: putA.
  (S)-1-Pyrroline-5-carboxylate => L-Glutamate. (S)-1-Pyrroline-5-carboxylate + NAD+ + 2 H2O <=> L-Glutamate + NADH + H+ (R00707, EC 1.2.1.88). Catalysed by RHH-type transcriptional regulator, proline utilization regulon repressor / proline dehydrogenase / delta 1-pyrroline-5-carboxylate dehydrogenase: putA.
  L-Proline => Hydroxyproline. L-Proline + 2-Oxoglutarate + Oxygen <=> Hydroxyproline + Succinate + CO2 (R01252, EC 1.14.11.2). Catalysed by prolyl 4-hydroxylase: HPF_04885.
  L-1-Pyrroline-3-hydroxy-5-carboxylate => Hydroxyproline. Hydroxyproline + NAD+ <=> L-1-Pyrroline-3-hydroxy-5-carboxylate + NADH + H+ (R03291, EC 1.5.1.2). Catalysed by pyrroline-5-carboxylate reductase: proC.
  L-1-Pyrroline-3-hydroxy-5-carboxylate => Hydroxyproline. Hydroxyproline + NADP+ <=> L-1-Pyrroline-3-hydroxy-5-carboxylate + NADPH + H+ (R03293, EC 1.5.1.2). Catalysed by pyrroline-5-carboxylate reductase: proC.
  L-4-Hydroxyglutamate semialdehyde => L-erythro-4-Hydroxyglutamate. L-erythro-4-Hydroxyglutamate + NADH + H+ <=> L-4-Hydroxyglutamate semialdehyde + NAD+ + H2O (R05051, EC 1.2.1.88). Catalysed by RHH-type transcriptional regulator, proline utilization regulon repressor / proline dehydrogenase / delta 1-pyrroline-5-carboxylate dehydrogenase: putA.
  L-1-Pyrroline-3-hydroxy-5-carboxylate => L-erythro-4-Hydroxyglutamate. L-1-Pyrroline-3-hydroxy-5-carboxylate + NAD+ + 2 H2O <=> L-erythro-4-Hydroxyglutamate + NADH + H+ (R04444, EC 1.2.1.88). Catalysed by RHH-type transcriptional regulator, proline utilization regulon repressor / proline dehydrogenase / delta 1-pyrroline-5-carboxylate dehydrogenase: putA.
  L-1-Pyrroline-3-hydroxy-5-carboxylate => L-erythro-4-Hydroxyglutamate. L-1-Pyrroline-3-hydroxy-5-carboxylate + NADP+ + 2 H2O <=> L-erythro-4-Hydroxyglutamate + NADPH + H+ (R04445, EC 1.2.1.88). Catalysed by RHH-type transcriptional regulator, proline utilization regulon repressor / proline dehydrogenase / delta 1-pyrroline-5-carboxylate dehydrogenase: putA.
  L-Ornithine <=> L-Proline. L-Ornithine <=> L-Proline + Ammonia (R00671, EC 4.3.1.12). Catalysed by ornithine cyclodeaminase: rapL (HPF_05975).
  Peptide => L-Proline. Peptide + H2O <=> L-Proline + Peptide (R00135, EC 3.4.11.5). Catalysed by proline iminopeptidase: pip2 (HPF_17475), pip3 (HPF_18245).

[Compounds on the reference map, across all species]
Peptide; S-Adenosyl-L-methionine; Pyruvate; L-Glutamate; Glyoxylate; L-Arginine; L-Ornithine; Urea; Putrescine; L-Proline; Agmatine; Sarcosine; p-Coumaroyl-CoA; Creatine; Spermidine; 4-Aminobutanoate; Feruloyl-CoA; 5-Aminopentanoate; N-Carbamoylputrescine; L-Aspartate 4-semialdehyde; Nitric oxide; 4-Aminobutyraldehyde; Guanidinoacetate; Spermine; D-Proline; Creatinine; Homocarnosine; 1,3-Diaminopropane; 4-Guanidinobutanoate; N-Carbamoylsarcosine; 5-Amino-2-oxopentanoic acid; S-Adenosylmethioninamine; Hydroxyproline; L-Glutamate 5-semialdehyde; N-Acetyl-L-glutamate 5-semialdehyde; Nopaline; Phosphocreatine; N-Methylhydantoin; 4-Guanidinobutanal; N-Acetylputrescine; 4-Acetamidobutanoate; 4-Guanidinobutanamide; Phosphoguanidinoacetate; L-Glutamyl 5-phosphate; N2-Succinyl-L-arginine; Norspermidine; N2-Succinyl-L-ornithine; 1-Pyrroline-2-carboxylate; 5-Guanidino-2-oxopentanoate; (S)-1-Pyrroline-5-carboxylate; Octopine; L-1-Pyrroline-3-hydroxy-5-carboxylate; trans-3-Hydroxy-L-proline; N-Succinyl-L-glutamate; N-Succinyl-L-glutamate 5-semialdehyde; N(omega)-Hydroxyarginine; N4-Acetylaminobutanal; L-4-Hydroxyglutamate semialdehyde; L-Arginine phosphate; (4R)-4-Hydroxy-2-oxoglutarate; L-erythro-4-Hydroxyglutamate; Feruloylputrescine; gamma-L-Glutamylputrescine; gamma-Glutamyl-gamma-aminobutyraldehyde; 4-(L-gamma-Glutamylamino)butanoate; Carboxyspermidine; Carboxynorspermidine; p-Coumaroylputrescine; cis-3-Hydroxy-L-proline; N1-(3-Aminopropyl)agmatine; N1-[(S)-3-amino-3-carboxypropyl]agmatine

[Modules complete in this genome]
  Polyamine biosynthesis, arginine => agmatine => putrescine => spermidine (M00133)
  Proline biosynthesis, glutamate => proline (M00015)
  Proline degradation, proline => glutamate (M00970)

[Related pathways]
  Citrate cycle (TCA cycle); Arginine biosynthesis; Alanine, aspartate and glutamate metabolism; Glycine, serine and threonine metabolism; Cysteine and methionine metabolism; Lysine degradation; beta-Alanine metabolism; D-Amino acid metabolism; Glutathione metabolism; Glyoxylate and dicarboxylate metabolism; Butanoate metabolism; Pantothenate and CoA biosynthesis
